Ubiquinone and other terpenoid-quinone biosynthesis - Nibricoccus aquaticus HZ-65
KEGG pathway vbh00130
Organism: Nibricoccus aquaticus HZ-65 (Prokaryotes > Bacteria > Verrucomicrobiota > Nibricoccus)
Derived from the reference map by orthology, which does not show that the pathway is active here.
Class: Metabolism > Metabolism of cofactors and vitamins

Ubiquinone (UQ), also called coenzyme Q, and plastoquinone (PQ) are electron carriers in oxidative phosphorylation and photosynthesis, respectively. The quinoid nucleus of ubiquinone is derived from the shikimate pathway; 4-hydroxybenzoate is directly formed from chorismate in bacteria, while it can be formed from either chorismate or tyrosine in yeast. The following biosynthesis of terpenoid moiety involves reactions of prenylation, decarboxylation, and three hydroxylations alternating with three methylations. The order of these reactions are somewhat different between bacteria and yeast. Phylloquinone (vitamin K1), menaquinone (vitamin K2), and tocopherol (vitamin E) are fat-soluble vitamins. Phylloquinone is a compound present in all photosynthetic plants serving as a cofactor for photosystem I-mediated electron transport. Menaquinone is an obligatory component of the electron-transfer pathway in bacteria.

## Menaquinone biosynthesis, chorismate (+ polyprenyl-PP) => menaquinol (module M00116, partly present)
1) Chorismate <=> Isochorismate (R01717, EC 5.4.4.2). Catalysed by menaquinone-specific isochorismate synthase: CMV30_17780.
2) Isochorismate => 2-Succinyl-5-enolpyruvyl-6-hydroxy-3-cyclohexene-1-carboxylate. Isochorismate + 2-Oxoglutarate <=> 2-Succinyl-5-enolpyruvyl-6-hydroxy-3-cyclohexene-1-carboxylate + CO2 (R08165, EC 2.2.1.9). Catalysed by 2-succinyl-5-enolpyruvyl-6-hydroxy-3-cyclohexene-1-carboxylate synthase: CMV30_18020.
3) 2-Succinyl-5-enolpyruvyl-6-hydroxy-3-cyclohexene-1-carboxylate => (1R,6R)-6-Hydroxy-2-succinylcyclohexa-2,4-diene-1-carboxylate. Reaction R08166. No gene is listed for this step.
4) (1R,6R)-6-Hydroxy-2-succinylcyclohexa-2,4-diene-1-carboxylate => 2-Succinylbenzoate. 2-Succinylbenzoate + H2O <=> (1R,6R)-6-Hydroxy-2-succinylcyclohexa-2,4-diene-1-carboxylate (R04031, EC 4.2.1.113). Catalysed by o-succinylbenzoate synthase: CMV30_16270.
5) 2-Succinylbenzoate => 2-Succinylbenzoyl-CoA. ATP + 2-Succinylbenzoate + CoA <=> AMP + Diphosphate + 2-Succinylbenzoyl-CoA (R04030, EC 6.2.1.26). Catalysed by o-succinylbenzoate---CoA ligase: CMV30_16275.
6) 2-Succinylbenzoyl-CoA <=> 1,4-Dihydroxy-2-naphthoyl-CoA. 2-Succinylbenzoyl-CoA <=> 1,4-Dihydroxy-2-naphthoyl-CoA + H2O (R07263, EC 4.1.3.36). Catalysed by naphthoate synthase: CMV30_00320.
7) 1,4-Dihydroxy-2-naphthoyl-CoA => 1,4-Dihydroxy-2-naphthoate. 1,4-Dihydroxy-2-naphthoyl-CoA + H2O <=> 1,4-Dihydroxy-2-naphthoate + CoA (R07262, EC 3.1.2.28). Catalysed by 1,4-dihydroxy-2-naphthoyl-CoA hydrolase: CMV30_16280.
8) 1,4-Dihydroxy-2-naphthoate + all-trans-Polyprenyl diphosphate => Demethylmenaquinol. all-trans-Polyprenyl diphosphate + 1,4-Dihydroxy-2-naphthoate <=> Demethylmenaquinol + Diphosphate + CO2 (R10757, EC 2.5.1.74). Catalysed by 1,4-dihydroxy-2-naphthoate polyprenyltransferase: CMV30_00860.
9) Demethylmenaquinol => Menaquinol. Demethylmenaquinol + S-Adenosyl-L-methionine <=> Menaquinol + S-Adenosyl-L-homocysteine (R09736, EC 2.1.1.163). Catalysed by demethylmenaquinone methyltransferase / 2-methoxy-6-polyprenyl-1,4-benzoquinol methylase: CMV30_01345, CMV30_11010.

## Further reactions
2-Methoxy-6-all-trans-polyprenyl-1,4-benzoquinol => 5-Methoxy-2-methyl-3-(all-trans-polyprenyl)benzene-1,4-diol. S-Adenosyl-L-methionine + 2-Methoxy-6-all-trans-polyprenyl-1,4-benzoquinol <=> S-Adenosyl-L-homocysteine + 5-Methoxy-2-methyl-3-(all-trans-polyprenyl)benzene-1,4-diol (R09737, EC 2.1.1.201). Catalysed by demethylmenaquinone methyltransferase / 2-methoxy-6-polyprenyl-1,4-benzoquinol methylase: CMV30_01345, CMV30_11010.
Phylloquinone => Phylloquinol. Phylloquinone + NADH + H+ <=> Phylloquinol + NAD+ (R03816, EC 1.6.5.2). Catalysed by NAD(P)H dehydrogenase (quinone): CMV30_16910.
Menaquinone => Menaquinol. Menaquinone + H+ + NADH <=> Menaquinol + NAD+ (R02964, EC 1.6.5.2). Catalysed by NAD(P)H dehydrogenase (quinone): CMV30_16910.
2-Polyprenyl-6-methoxy-1,4-benzoquinone + S-Adenosyl-L-methionine <=> 2-Polyprenyl-3-methyl-6-methoxy-1,4-benzoquinone + S-Adenosyl-L-homocysteine (R08774). Catalysed by demethylmenaquinone methyltransferase / 2-methoxy-6-polyprenyl-1,4-benzoquinol methylase: CMV30_01345, CMV30_11010.
